Protoporphyrin-IX biosynthesis in Hyphomonas jannaschiana VP2

Class: Porphyrin-containing compound metabolism. Proteins placed by automatic annotation (unreviewed entries).

Sub-pathway: 5-aminolevulinate from glycine
Step 1 of 1: 5-aminolevulinate synthase (EC 2.3.1.37). Genes: HJA_13830 (A0A059F8N8)
  succinyl-CoA + glycine + H(+) = 5-aminolevulinate + CO2 + CoA [RHEA:12921]

Sub-pathway: coproporphyrinogen-III from 5-aminolevulinate
Step 1 of 4: porphobilinogen synthase (EC 4.2.1.24). Genes: HJA_02931 (A0A059FHQ9)
  2 5-aminolevulinate = porphobilinogen + 2 H2O + H(+) [RHEA:24064]
Step 2 of 4: hydroxymethylbilane synthase (EC 2.5.1.61). Genes: hemC (HJA_14850, A0A059F7R9)
  4 porphobilinogen + H2O = hydroxymethylbilane + 4 NH4(+) [RHEA:13185]
Step 3 of 4: uroporphyrinogen-III synthase (EC 4.2.1.75). Genes: HJA_03966 (A0A059FI92)
  hydroxymethylbilane = uroporphyrinogen III + H2O [RHEA:18965]
Step 4 of 4: uroporphyrinogen decarboxylase (EC 4.1.1.37). Genes: hemE (HJA_09399, A0A059FDJ6)
  uroporphyrinogen III + 4 H(+) = coproporphyrinogen III + 4 CO2 [RHEA:19865]

Sub-pathway: protoporphyrinogen-IX from coproporphyrinogen-III (AdoMet route)
Step 1 of 1: coproporphyrinogen dehydrogenase (EC 1.3.98.3). Genes: HJA_07807 (A0A059FEV8)
  coproporphyrinogen III + 2 S-adenosyl-L-methionine = protoporphyrinogen IX + 2 5'-deoxyadenosine + 2 L-methionine + 2 CO2 [RHEA:15425]

Sub-pathway: protoporphyrin-IX from protoporphyrinogen-IX
Step 1 of 1. Genes: HJA_09409 (A0A059FD63)
  protoporphyrinogen IX + 3 A = protoporphyrin IX + 3 AH2 [RHEA:62000]
